Methane metabolism - Micromonospora terminaliae
KEGG pathway mtem00680
Organism: Micromonospora terminaliae (Prokaryotes > Bacteria > Actinomycetota > Micromonospora)
The steps and any description are KEGG's general ones. This genome's genes are matched to them by orthology.
Class: Metabolism > Energy metabolism

F420 biosynthesis, archaea (module M00378, partly present)
Step 1: 5-Amino-6-(1-D-ribitylamino)uracil => 5-Amino-5-(4-hydroxybenzyl)-6-(D-ribitylimino)-5,6-dihydrouracil. 5-Amino-6-(1-D-ribitylamino)uracil + L-Tyrosine + S-Adenosyl-L-methionine <=> 5-Amino-5-(4-hydroxybenzyl)-6-(D-ribitylimino)-5,6-dihydrouracil + Iminoglycine + L-Methionine + 5'-Deoxyadenosine (R12161, EC 2.5.1.147). Catalysed by FO synthase: GCE86_30280.
Step 2: 5-Amino-5-(4-hydroxybenzyl)-6-(D-ribitylimino)-5,6-dihydrouracil => 7,8-Didemethyl-8-hydroxy-5-deazariboflavin. 5-Amino-5-(4-hydroxybenzyl)-6-(D-ribitylimino)-5,6-dihydrouracil + S-Adenosyl-L-methionine <=> 7,8-Didemethyl-8-hydroxy-5-deazariboflavin + Ammonia + L-Methionine + 5'-Deoxyadenosine (R12162, EC 4.3.1.32). Catalysed by FO synthase: GCE86_30280.
Step 3: New starting compound: (2S)-2-Phospholactate => (2S)-Lactyl-2-diphospho-5'-guanosine. (2S)-2-Phospholactate + GTP <=> (2S)-Lactyl-2-diphospho-5'-guanosine + Diphosphate (R09397, EC 2.7.7.68). Catalysed by 2-phospho-L-lactate/phosphoenolpyruvate guanylyltransferase: cofC (GCE86_00800).
Step 4: (2S)-Lactyl-2-diphospho-5'-guanosine + 7,8-Didemethyl-8-hydroxy-5-deazariboflavin => Coenzyme F420-0. 7,8-Didemethyl-8-hydroxy-5-deazariboflavin + (2S)-Lactyl-2-diphospho-5'-guanosine <=> Coenzyme F420-0 + GMP (R09398, EC 2.7.8.28). Catalysed by LPPG:FO 2-phospho-L-lactate transferase: GCE86_30270.
Step 5: Coenzyme F420-0 => Coenzyme F420-1. Coenzyme F420-0 + GTP + L-Glutamate <=> Coenzyme F420-1 + GDP + Orthophosphate (R09399, EC 6.3.2.31). Catalysed by coenzyme F420-0:L-glutamate ligase / coenzyme F420-1:gamma-L-glutamate ligase: GCE86_30265.
Step 6: Coenzyme F420-1 => Coenzyme F420. Coenzyme F420-1 + GTP + L-Glutamate <=> Coenzyme F420 + GDP + Orthophosphate (R09400, EC 6.3.2.34). Catalysed by coenzyme F420-0:L-glutamate ligase / coenzyme F420-1:gamma-L-glutamate ligase: GCE86_30265.

Serine biosynthesis, glycerate-3P => serine (module M00020, partly present)
Step 1: 3-Phospho-D-glycerate => 3-Phosphonooxypyruvate. 3-Phospho-D-glycerate + NAD+ <=> 3-Phosphonooxypyruvate + NADH + H+ (R01513, EC 1.1.1.95). Catalysed by D-3-phosphoglycerate dehydrogenase / 2-oxoglutarate reductase: GCE86_00630.
Step 2: 3-Phosphonooxypyruvate => O-Phospho-L-serine. O-Phospho-L-serine + 2-Oxoglutarate <=> 3-Phosphonooxypyruvate + L-Glutamate (R04173, EC 2.6.1.52). Catalysed by phosphoserine aminotransferase: GCE86_28180.
Step 3: O-Phospho-L-serine => L-Serine. Reaction R00582. No gene is listed for this step.

Formaldehyde assimilation, ribulose monophosphate pathway (module M00345, partly present)
Step 1: D-Ribulose 5-phosphate + Formaldehyde => D-arabino-Hex-3-ulose 6-phosphate. Reaction R05338. No gene is listed for this step.
Step 2: D-arabino-Hex-3-ulose 6-phosphate => D-Fructose 6-phosphate. Reaction R05339. No gene is listed for this step.
Step 3: D-Fructose 6-phosphate => D-Fructose 1,6-bisphosphate. ATP + D-Fructose 6-phosphate <=> ADP + D-Fructose 1,6-bisphosphate (R00756, EC 2.7.1.11). Catalysed by ATP-dependent phosphofructokinase / diphosphate-dependent phosphofructokinase: GCE86_03275, GCE86_16970.
Step 4: D-Fructose 1,6-bisphosphate <=> D-Glyceraldehyde 3-phosphate. D-Fructose 1,6-bisphosphate <=> Glycerone phosphate + D-Glyceraldehyde 3-phosphate (R01068, EC 4.1.2.13). Catalysed by fructose-bisphosphate aldolase, class II: fbaA (GCE86_26460).

Further reactions
Glycine => L-Serine. 5,10-Methylenetetrahydrofolate + Glycine + H2O <=> Tetrahydrofolate + L-Serine (R00945, EC 2.1.2.1). Catalysed by glycine hydroxymethyltransferase: GCE86_13290, GCE86_20315.
2-Phospho-D-glycerate <=> Phosphoenolpyruvate. 2-Phospho-D-glycerate <=> Phosphoenolpyruvate + H2O (R00658, EC 4.2.1.11). Catalysed by enolase 1/2/3: GCE86_29935.
Phosphoenolpyruvate => Oxaloacetate. Orthophosphate + Oxaloacetate <=> H2O + Phosphoenolpyruvate + CO2 (R00345, EC 4.1.1.31). Catalysed by phosphoenolpyruvate carboxylase: GCE86_29875.
Oxaloacetate => (S)-Malate. (S)-Malate + NAD+ <=> Oxaloacetate + NADH + H+ (R00342, EC 1.1.1.37). Catalysed by malate dehydrogenase: mdh (GCE86_21470).
Acetate <=> Acetyl phosphate. ATP + Acetate <=> ADP + Acetyl phosphate (R00315, EC 2.7.2.1). Catalysed by acetate kinase: GCE86_20755.
Acetyl phosphate <=> Acetyl-CoA. Acetyl-CoA + Orthophosphate <=> CoA + Acetyl phosphate (R00230, EC 2.3.1.8). Catalysed by phosphate acetyltransferase: GCE86_20750.
Acetate <=> Acetyl-CoA. ATP + Acetate + CoA <=> AMP + Diphosphate + Acetyl-CoA (R00235, EC 6.2.1.1). Catalysed by acetyl-CoA synthetase: acs (GCE86_27580).
(2R)-O-Phospho-3-sulfolactate => (2R)-3-Sulfolactate. (2R)-O-Phospho-3-sulfolactate + H2O <=> (2R)-3-Sulfolactate + Orthophosphate (R05789, EC 3.1.3.71). Catalysed by 2-phosphosulfolactate phosphatase: GCE86_26615.
(2R)-3-Sulfolactate => 3-Sulfopyruvate. (2R)-3-Sulfolactate + NAD+ <=> 3-Sulfopyruvate + NADH + H+ (R07136, EC 1.1.1.37). Catalysed by malate dehydrogenase: mdh.
D-Fructose 1,6-bisphosphate => D-Fructose 6-phosphate. D-Fructose 1,6-bisphosphate + H2O <=> D-Fructose 6-phosphate + Orthophosphate (R00762, EC 3.1.3.11). Catalysed by fructose-1,6-bisphosphatase II: glpX (GCE86_29825).
L-Serine => 5,10-Methylenetetrahydromethanopterin. L-Serine + 5,6,7,8-Tetrahydromethanopterin <=> 5,10-Methylenetetrahydromethanopterin + Glycine + H2O (R09099, EC 2.1.2.1). Catalysed by glycine hydroxymethyltransferase: GCE86_13290, GCE86_20315.
2-Phospho-D-glycerate <=> 3-Phospho-D-glycerate (R01518, EC 5.4.2.11). Catalysed by 2,3-bisphosphoglycerate-dependent phosphoglycerate mutase: GCE86_22995; 2,3-bisphosphoglycerate-dependent phosphoglycerate mutase: GCE86_13270.
Phosphoenolpyruvate => Enolpyruvoyl-2-diphospho-5'-guanosine. Phosphoenolpyruvate + GTP <=> Enolpyruvoyl-2-diphospho-5'-guanosine + Diphosphate (R12646, EC 2.7.7.105). Catalysed by 2-phospho-L-lactate/phosphoenolpyruvate guanylyltransferase: cofC.
Enolpyruvoyl-2-diphospho-5'-guanosine + 7,8-Didemethyl-8-hydroxy-5-deazariboflavin => Dehydro coenzyme F420-0. Enolpyruvoyl-2-diphospho-5'-guanosine + 7,8-Didemethyl-8-hydroxy-5-deazariboflavin <=> GMP + Dehydro coenzyme F420-0 (R12648, EC 2.7.8.28). Catalysed by LPPG:FO 2-phospho-L-lactate transferase: GCE86_30270.
Formate => CO2. Formate + NAD+ <=> H+ + CO2 + NADH (R00519, EC 1.17.1.9). Catalysed by formate dehydrogenase major subunit: GCE86_11485, GCE86_11490; formate dehydrogenase iron-sulfur subunit: GCE86_11480.
Pyruvate => Phosphoenolpyruvate. ATP + Pyruvate + H2O <=> AMP + Phosphoenolpyruvate + Orthophosphate (R00199, EC 2.7.9.2). Catalysed by pyruvate, water dikinase: GCE86_07895.
S-(Hydroxymethyl)glutathione => S-Formylglutathione. S-(Hydroxymethyl)glutathione + NAD+ <=> S-Formylglutathione + NADH + H+ (R06983, EC 1.1.1.284). Catalysed by S-(hydroxymethyl)glutathione dehydrogenase / alcohol dehydrogenase: GCE86_04840.
